MapMan bin: Solute transport > primary active transport > P-type ATPase superfamily > P1 family > P1B-type heavy metal cation-transporting ATPase (HMA)
Species: Erigeron canadensis
Database: MapMan bin assignment (PLAZA 5.0)
Identifier: 24.1.2.1.1
Parent bin: Solute transport > primary active transport > P-type ATPase superfamily > P1 family

Genes assigned to this bin (11):
ECA232G3783, ECA232G4854, ECA233G2101, ECA233G4619, ECA233G5387, ECA234G2850, ECA240G1089, ECA240G3161, ECA240G4338, ECA246G1037, ECA248G1604
